A KEGG organism pathway
Organism: Verminephrobacter eiseniae (Prokaryotes > Bacteria > Betaproteobacteria > Verminephrobacter)
Genes are placed on KEGG's reference pathway by orthology. The organism may not use every step.

[Interactions and regulation (reference wiring, genes placed by orthology)]
- Veis_2176 [cheA] activates Veis_2177 [cheY]/Veis_4423 [cheY], Veis_2172 [cheB] and Veis_1763 [cheV] by phosphorylation.
- Veis_2172 [cheB] activates and inhibits Veis_0400 [mcp]/Veis_2296 [mcp] by demethylation.
- Veis_0400 [mcp]/Veis_2296 [mcp] activates the complex of Veis_2175 [cheW] + Veis_2176 [cheA].
- Veis_2177 [cheY]/Veis_4423 [cheY] acts indirectly on the complex of Veis_1121 [fliN] + Veis_1120 [fliM] + Veis_1114 [fliG].
- The complex of Veis_1121 [fliN] + Veis_1120 [fliM] + Veis_1114 [fliG] acts indirectly on the complex of Veis_4421 [motA] + Veis_4422 [motB].
- Veis_2173 [cheD] activates Veis_0400 [mcp]/Veis_2296 [mcp].
- Veis_2174 [cheR] activates and inhibits Veis_0400 [mcp]/Veis_2296 [mcp] by methylation.
- Veis_4424 [cheZ] inhibits Veis_2177 [cheY]/Veis_4423 [cheY] by dephosphorylation.
- Veis_1121 [fliN] inhibits Veis_2177 [cheY]/Veis_4423 [cheY] by dephosphorylation.
- D-Ribose activates Veis_0885 [rbsB] group (Veis_0885 [rbsB], Veis_1086 [rbsB], Veis_1480 [rbsB], Veis_1536 [rbsB], Veis_1675 [rbsB], Veis_2079 [rbsB], Veis_2133 [rbsB], Veis_2682 [rbsB], Veis_2711 [rbsB], Veis_3269 [rbsB], Veis_3291 [rbsB], Veis_3419 [rbsB], Veis_3536 [rbsB], Veis_3598 [rbsB]).
- Dipeptide activates Veis_1968 [dppA]/Veis_4493 [dppA].

[Genes]
- Veis_0400: methyl-accepting chemotaxis sensory transducer [K03406]
- Veis_2296: methyl-accepting chemotaxis sensory transducer [K03406]
- Veis_0885: periplasmic binding protein/LacI transcriptional regulator [K10439]
- Veis_1086: periplasmic binding protein/LacI transcriptional regulator [K10439]
- Veis_1480: periplasmic binding protein/LacI transcriptional regulator [K10439]
- Veis_1536: putative simple sugar transport system substrate-binding protein [K10439]
- Veis_1675: periplasmic binding protein/LacI transcriptional regulator [K10439]
- Veis_2079: periplasmic binding protein/LacI transcriptional regulator [K10439]
- Veis_2133: periplasmic binding protein/LacI transcriptional regulator [K10439]
- Veis_2682: periplasmic binding protein/LacI transcriptional regulator [K10439]
- Veis_2711: putative sugar ABC transporter, substrate-binding protein [K10439]
- Veis_3269: periplasmic binding protein/LacI transcriptional regulator [K10439]
- Veis_3291: ABC transporter substrate-binding protein [K10439]
- Veis_3419: periplasmic binding protein/LacI transcriptional regulator [K10439]
- Veis_3536: ABC transporter substrate-binding protein [K10439]
- Veis_3598: periplasmic binding protein/LacI transcriptional regulator [K10439]
- Veis_1968: extracellular solute-binding protein, family 5 [K12368]
- Veis_4493: extracellular solute-binding protein, family 5 [K12368]
- Veis_2176: CheA signal transduction histidine kinases [K03407; EC 2.7.13.3]
- Veis_2175: CheW protein [K03408]
- Veis_2177: response regulator receiver protein [K03413]
- Veis_4423: response regulator receiver protein [K03413]
- Veis_4424: chemotaxis phosphatase, CheZ [K03414]
- Veis_2172: response regulator receiver modulated CheB methylesterase [K03412; EC 3.1.1.61, 3.5.1.44]
- Veis_1763: putative CheW protein [K03415]
- Veis_2173: CheD, stimulates methylation of MCP proteins [K03411; EC 3.5.1.44]
- Veis_2174: MCP methyltransferase, CheR-type [K00575; EC 2.1.1.80]
- Veis_1114: flagellar motor switch protein FliG [K02410]
- Veis_1120: flagellar motor switch protein FliM [K02416]
- Veis_1121: flagellar motor switch protein FliN [K02417]
- Veis_4421: MotA/TolQ/ExbB proton channel [K02556]
- Veis_4422: OmpA/MotB domain protein [K02557]

This pathway is Bacterial chemotaxis - Verminephrobacter eiseniae.
KEGG pathway vei02030
Class: Cellular Processes > Cell motility

Chemotaxis is the process by which cells sense chemical gradients in their environment and then move towards more favorable conditions. In chemotaxis, events at the receptors control autophosphorylation of the CheA histidine kinase, and the phosphohistidine is the substrate for the response regulator CheY, which catalyzes the transfer of the phosphoryl group to a conserved aspartate. The resulting CheY-P can interact with the switch mechanism in the motor. This interaction causes a change in behavior, such as in direction or speed of rotation of flagella.
